Galactose metabolism in Streptomyces parvulus
Subsystem of KBase model GCF_001660045.1, a genome-scale metabolic model of Streptomyces parvulus. It holds 9 reactions and 12 genes.
The model file names no subsystems; reactions are grouped by the subsystem or pathway that their identifiers have in BiGG, VMH, KEGG or MetaCyc, so a group may be only a fragment of its pathway.

1. ATP:D-tagatose-6-phosphate 1-phosphotransferase (rxn02314_c0), EC 2.7.1.11, 2.7.1.144, 2.7.1.56
   ATP + D-Tagatose 6-phosphate <=> ADP + H+ + D-Tagatose 1,6-biphosphate  (cytosol)
   Genes: Spa2297_RS22940 and Spa2297_RS08705 and Spa2297_RS04390

2. D-tagatose 1,6-bisphosphate D-glyceraldehyde-3-phosphate-lyase (glycerone-phosphate-forming) (rxn00787_c0), EC 4.1.2.40
   D-Tagatose 1,6-biphosphate <=> Glycerone-phosphate + Glyceraldehyde3-phosphate  (cytosol)
   Genes: Spa2297_RS03485

3. UDPglucose 4-epimerase (rxn00214_c0), EC 5.1.3.2
   UDP-glucose <=> UDP-galactose  (cytosol)
   Genes: Spa2297_RS28435 and Spa2297_RS31360 and Spa2297_RS31745 and Spa2297_RS07565 and galE [Spa2297_RS13650] and galE [Spa2297_RS12920] and galE [Spa2297_RS10935]

4. UTP:alpha-D-galactose-1-phosphate uridylyltransferase (rxn00355_c0), EC 2.7.7.10
   UTP + D-Galactose 1-phosphate <=> PPi + UDP-galactose  (cytosol)
   Genes: galT [Spa2297_RS13655]

5. a-galactosidase (stachyose) (rxn02596_c0), EC 3.2.1.22
   H2O + Stachyose => Galactose + Melitose  (cytosol)
   Genes: melA [Spa2297_RS30900]

6. melibiose galactohydrolase (rxn00817_c0), EC 3.2.1.22
   H2O + Melibiose <=> D-Glucose + Galactose  (cytosol)
   Genes: melA [Spa2297_RS30900]

7. ATP:D-galactose 1-phosphotransferase (rxn00808_c0), EC 2.7.1.6
   ATP + Galactose <=> ADP + H+ + D-Galactose 1-phosphate  (cytosol)
   Genes: galK [Spa2297_RS13645]

8. Raffinose galactohydrolase (rxn00818_c0), EC 3.2.1.22
   H2O + Melitose => Sucrose + Galactose  (cytosol)
   Genes: melA [Spa2297_RS30900]

9. rxn03838 (rxn03838_c0), EC 3.2.1.22
   H2O + Manninotriose => Galactose + Melibiose  (cytosol)
   Genes: melA [Spa2297_RS30900]

Genes: Spa2297_RS22940, Spa2297_RS08705, Spa2297_RS04390, Spa2297_RS28435, Spa2297_RS31360, Spa2297_RS31745, Spa2297_RS07565, galE, Spa2297_RS03485, melA, galT, galK